Aflatoxin biosynthesis in Moniliophthora perniciosa (strain FA553 / isolate CP02)
Subsystem of Path2Models BMID000000141409, a genome-scale metabolic model of Moniliophthora perniciosa (strain FA553 / isolate CP02). It holds 1 reaction and 1 gene.
The model assigns no subsystems; reactions are grouped by the KEGG pathway of their KEGG reaction, so a group may be only a fragment of its pathway. Arrows are two-way because the pipeline did not curate directions.

reaction | equation | compartment | EC | gene rule | PMID
Acetyl-CoA:carbon-dioxide ligase (ADP-forming) | H(+) + malonyl-CoA(5-) + ADP + phosphate <=> acetyl-CoA(4-) + ATP + bicarbonate | intracellular | 6.4.1.2 | MPER_11032 | -